A KEGG organism pathway
Organism: Thermomonas sp. HDW16 (Prokaryotes > Bacteria > other Gammaproteobacteria > Thermomonas)
Derived from the reference map by orthology, which does not show that the pathway is active here.

Reactions:
* D-Glucose 1-phosphate => dTDP-glucose. dTTP + D-Glucose 1-phosphate <=> Diphosphate + dTDP-glucose (R02328, EC 2.7.7.24). Catalysed by glucose-1-phosphate thymidylyltransferase: rfbA (G7079_04645).
* dTDP-glucose => dTDP-4-oxo-6-deoxy-D-glucose. dTDP-glucose <=> dTDP-4-oxo-6-deoxy-D-glucose + H2O (R06513, EC 4.2.1.46). Catalysed by dTDP-glucose 4,6-dehydratase: rfbB (G7079_04640).

Name of this pathway: Acarbose and validamycin biosynthesis - Thermomonas sp. HDW16
KEGG pathway theh00525
Class: Metabolism > Biosynthesis of other secondary metabolites
